EMBL GEMs Lysobacter dokdonensis DS 58: Histidine metabolism
Organism: Lysobacter dokdonensis DS 58
15 reactions and 15 genes.
The model file names no subsystems; reactions are grouped by the subsystem or pathway that their identifiers have in BiGG, VMH, KEGG or MetaCyc, so a group may be only a fragment of its pathway.

- ATP + Alpha-D-Ribose 5-phosphate ⇌ AMP + H+ + 5-Phospho-alpha-D-ribose 1-diphosphate in the cytosol. Phosphoribosylpyrophosphate synthetase (EC 2.7.6.1), encoded by WP_036167806.1.
- ATP + 5-Phospho-alpha-D-ribose 1-diphosphate → Diphosphate + 1-(5-Phosphoribosyl)-ATP in the cytosol. ATP phosphoribosyltransferase (EC 2.4.2.17), encoded by WP_036170030.1.
- H2O + 1-(5-Phosphoribosyl)-ATP → H+ + Diphosphate + 1-(5-Phosphoribosyl)-AMP in the cytosol. Phosphoribosyl-ATP pyrophosphatase (EC 3.6.1.31), encoded by WP_036169712.1.
- H2O + 1-(5-Phosphoribosyl)-AMP → 1-(5-Phosphoribosyl)-5-[(5-phosphoribosylamino)methylideneamino]imidazole-4-carboxamide in the cytosol. Phosphoribosyl-AMP cyclohydrolase (EC 3.5.4.19), encoded by WP_036169712.1.
- 1-(5-Phosphoribosyl)-5-[(5-phosphoribosylamino)methylideneamino]imidazole-4-carboxamide ⇌ 5-[(5-phospho-1-deoxyribulos-1-ylamino)methylideneamino]-1-(5-phosphoribosyl)imidazole-4-carboxamide in the cytosol. 1-(5-phosphoribosyl)-5-[(5-phosphoribosylamino)methylideneamino)imidazole-4-carboxamide isomerase (EC 5.3.1.16), encoded by WP_036169715.1.
- L-Glutamine + 5-[(5-phospho-1-deoxyribulos-1-ylamino)methylideneamino]-1-(5-phosphoribosyl)imidazole-4-carboxamide → 5-Amino-1-(5-Phospho-D-ribosyl)imidazole-4-carboxamide + D-erythro-1-(Imidazol-4-yl)glycerol 3-phosphate + L-Glutamate + H+ in the cytosol. Imidazole-glycerol-3-phosphate synthase (EC 4.1.3.-), encoded by WP_036169717.1 or (WP_036169713.1 and WP_036169717.1).
- D-erythro-1-(Imidazol-4-yl)glycerol 3-phosphate → H2O + 3-(Imidazol-4-yl)-2-oxopropyl phosphate in the cytosol. Imidazoleglycerol-phosphate dehydratase (EC 4.2.1.19), encoded by WP_036169720.1.
- L-Glutamate + 3-(Imidazol-4-yl)-2-oxopropyl phosphate → 2-Oxoglutarate + L-Histidinol phosphate in the cytosol. Histidinol-phosphate transaminase (EC 2.6.1.9), encoded by WP_036170026.1 or WP_084073470.1.
- H2O + L-Histidinol phosphate → L-Histidinol + Phosphate in the cytosol. Histidinol-phosphatase (EC 3.1.3.15), encoded by WP_036169720.1.
- H2O + L-Histidinol + 2 NAD+ → 3 H+ + L-Histidine + 2 NADH in the cytosol. Histidinol dehydrogenase (EC 1.1.1.23), encoded by WP_036170028.1.
- L-Histidine → Ammonium + Urocanate in the cytosol. Histidase r (EC 4.3.1.3), encoded by WP_036169725.1.
- H2O + Urocanate → 4-Imidazolone-5-propanoate in the cytosol. Urocanase (EC 4.2.1.49), encoded by WP_036167174.1.
- H2O + 4-Imidazolone-5-propanoate → H+ + N-Formimidoyl-L-glutamate in the cytosol. Imidazolonepropionase (EC 3.5.2.7), encoded by WP_036167161.1.
- 2 H+ + H2O + N-Formimidoyl-L-glutamate → Ammonia + N-Formyl-L-glutamate in the cytosol. FORGLUIH (EC 3.5.3.13), encoded by WP_036167165.1.
- H2O + N-Formyl-L-glutamate → Formate + L-Glutamate + 2 H+ in the cytosol. N-Formyl-L-glutamate amidohydrolase (EC 3.5.1.68), encoded by WP_036167261.1.